EMBL GEMs Dethiosulfovibrio peptidovorans DSM 11002: Glycine and Serine Metabolism
Organism: Dethiosulfovibrio peptidovorans DSM 11002
7 reactions and 12 genes.
The model file names no subsystems; reactions are grouped by the subsystem or pathway that their identifiers have in BiGG, VMH, KEGG or MetaCyc, so a group may be only a fragment of its pathway.

reaction | equation | compartment | EC | gene rule | PMID
Glycine hydroxymethyltransferase, reversible | L-Serine + 5,6,7,8-Tetrahydrofolate <=> Glycine + H2O + 5,10-Methylenetetrahydrofolate | cytosol | 2.1.2.1 | WP_005660990.1 or WP_005661101.1 | -
Glycine C-acetyltransferase | Acetyl-CoA + Glycine <=> L-2-Amino-3-oxobutanoate + CoA | cytosol | 2.3.1.37 | WP_005660856.1 or WP_005661847.1 | -
Glycerate kinase | ATP + (R)-Glycerate => D-Glycerate 2-phosphate + ADP + H+ | cytosol | 2.7.1.31 | WP_005658582.1 | -
Phosphoglycerate dehydrogenase | 3-Phospho-D-glycerate + NAD+ => 3-Phosphohydroxypyruvate + H+ + NADH | cytosol | 1.1.1.95 | WP_005659159.1 or WP_005661082.1 or WP_083797548.1 | -
Phosphoserine transaminase | 3-Phosphohydroxypyruvate + L-Glutamate => 2-Oxoglutarate + O-Phospho-L-serine | cytosol | 2.6.1.52 | WP_005659154.1 | -
D-serine deaminase | D-Serine => Ammonium + Pyruvate | cytosol | 4.3.1.18 | WP_005660988.1 | -
L-serine deaminase | L-Serine => Ammonium + Pyruvate | cytosol | 4.3.1.19 | WP_005660064.1 and WP_005660065.1 | -

Genes: WP_005660990.1, WP_005661101.1, WP_005660856.1, WP_005661847.1, WP_005658582.1, WP_005659159.1, WP_005661082.1, WP_083797548.1, WP_005659154.1, WP_005660988.1, WP_005660064.1, WP_005660065.1